A KEGG organism pathway
Organism: Rhododendron vialii (Eukaryotes > Plants > Eudicots > Heath family)
Derived from the reference map by orthology, which does not show that the pathway is active here.

## Genes
- 131297938: single-stranded DNA-binding protein, mitochondrial [K03111]
- 131321710: DNA polymerase I A, chloroplastic/mitochondrial [K02335; EC 2.7.7.7]
- 131330465: DNA polymerase I A, chloroplastic/mitochondrial-like [K02335; EC 2.7.7.7]
- 131299170: replication protein A 70 kDa DNA-binding subunit B [K07466]
- 131306640: replication protein A 70 kDa DNA-binding subunit A [K07466]
- 131325354: replication protein A 70 kDa DNA-binding subunit A [K07466]
- 131307143: uncharacterized protein LOC131307143 [K04802]
- 131316943: proliferating cell nuclear antigen isoform X1 [K04802]
- 131316956: proliferating cell nuclear antigen-like [K04802]
- 131320495: proliferating cell nuclear antigen-like [K04802]
- 131328781: proliferating cell nuclear antigen-like [K04802]
- 131329617: proliferating cell nuclear antigen-like isoform X1 [K04802]
- 131318710: DNA replication ATP-dependent helicase/nuclease JHS1 isoform X1 [K10742; EC 5.6.2.3, 3.1.-.-]
- 131326555: flap endonuclease 1 isoform X1 [K04799; EC 3.1.-.-]
- 131314968: DNA ligase 1 [K10747; EC 6.5.1.1, 6.5.1.6, 6.5.1.7]
- 131303689: DNA polymerase alpha catalytic subunit isoform X1 [K02320; EC 2.7.7.7]
- 131309974: uncharacterized protein LOC131309974 [K02321]
- 131300685: uncharacterized protein LOC131300685 isoform X1 [K02684; EC 2.7.7.102]
- 131334112: uncharacterized protein LOC131334112 [K02684; EC 2.7.7.102]
- 131310031: probable DNA primase large subunit [K02685]
- 131303605: DNA polymerase delta catalytic subunit [K02327; EC 2.7.7.7]
- 131320738: DNA polymerase delta small subunit isoform X1 [K02328]
- 131331494: uncharacterized protein LOC131331494 [K03504]
- 131301499: uncharacterized protein LOC131301499 [K03505]
- 131313716: DNA polymerase epsilon catalytic subunit A-like [K02324; EC 2.7.7.7]
- 131326500: DNA polymerase epsilon catalytic subunit A-like isoform X1 [K02324; EC 2.7.7.7]
- 131330753: DNA polymerase epsilon subunit B [K02325; EC 2.7.7.7]
- 131312641: DNA polymerase II subunit B4 isoform X1 [K02326; EC 2.7.7.7]
- 131313120: DNA replication licensing factor MCM2 [K02540; EC 5.6.2.3]
- 131312419: DNA replication licensing factor MCM3 homolog 2 [K02541; EC 5.6.2.3]
- 131325158: DNA replication licensing factor MCM4 [K02212; EC 5.6.2.3]
- 131299150: DNA replication licensing factor MCM5 isoform X1 [K02209; EC 5.6.2.3]
- 131315188: DNA replication licensing factor MCM6 [K02542; EC 5.6.2.3]
- 131304682: DNA replication licensing factor MCM7 [K02210; EC 5.6.2.3]
- 131320899: replication protein A 32 kDa subunit B isoform X1 [K10739]
- 131323753: replication protein A 32 kDa subunit A-like [K10739]
- 131323936: replication protein A 32 kDa subunit A-like [K10739]
- 131328415: replication protein A 32 kDa subunit A-like [K10739]
- 131333843: replication protein A 32 kDa subunit A-like [K10739]
- 131318899: replication protein A 14 kDa subunit B-like [K10740]
- 131312465: replication factor C subunit 1 [K10754]
- 131330067: replication factor C subunit 2 isoform X1 [K10755]
- 131333906: replication factor C subunit 2 [K10755]
- 131307296: replication factor C subunit 3 [K10756]
- 131319062: replication factor C subunit 3 [K10756]
- 131301245: ribonuclease H2 subunit A [K10743; EC 3.1.26.4]
- 131332356: uncharacterized protein LOC131332356 isoform X1 [K10744]
- 131313773: uncharacterized protein C12B10.15c-like isoform X1 [K10745]
- 131314485: uncharacterized protein LOC131314485 isoform X1 [K10745]

The pathway described above: DNA replication - Rhododendron vialii
KEGG pathway rvl03030
Class: Genetic Information Processing > Replication and repair

A complex network of interacting proteins and enzymes is required for DNA replication. Generally, DNA replication follows a multistep enzymatic pathway. At the DNA replication fork, a DNA helicase (DnaB or MCM complex) precedes the DNA synthetic machinery and unwinds the duplex parental DNA in cooperation with the SSB or RPA. On the leading strand, replication occurs continuously in a 5 to 3 direction, whereas on the lagging strand, DNA replication occurs discontinuously by synthesis and joining of short Okazaki fragments. In prokaryotes, the leading strand replication apparatus consists of a DNA polymerase (pol III core), a sliding clamp (beta), and a clamp loader (gamma delta complex). The DNA primase (DnaG) is needed to form RNA primers. Normally, during replication of the lagging-strand DNA template, an RNA primer is removed either by an RNase H or by the 5 to 3 exonuclease activity of DNA pol I, and the DNA ligase joins the Okazaki fragments. In eukaryotes, three DNA polymerases (alpha, delta, and epsilon) have been identified. DNA primase forms a permanent complex with DNA polymerase alpha. PCNA and RFC function as a clamp and a clamp loader. FEN 1 and RNase H1 remove the RNA from the Okazaki fragments and DNA ligase I joins the DNA.
